Phosphatidylethanolamine biosynthesis in Chitinibacter bivalviorum

Class: Phospholipid metabolism. Proteins placed by automatic annotation (unreviewed entries).

Sub-pathway: phosphatidylethanolamine from CDP-diacylglycerol
Step 2 of 2: phosphatidylserine decarboxylase (EC 4.1.1.65). Genes: psd (HQ393_16580, A0A7H9BNV5)
  a 1,2-diacyl-sn-glycero-3-phospho-L-serine + H(+) = a 1,2-diacyl-sn-glycero-3-phosphoethanolamine + CO2 [RHEA:20828]
